L-phenylalanine degradation in Gymnodinialimonas ceratoperidinii

Class: Amino-acid degradation. Proteins placed by automatic annotation (unreviewed entries).

Other members. Genes: fahA (KYE46_13910, A0A8F6TUP4)
